# Growth hormone synthesis, secretion and action - Ursus arctos (brown bear)
KEGG pathway uah04935
Organism: Ursus arctos (brown bear) (Eukaryotes > Animals > Mammals > Carnivora)
Projected from a reference pathway through KEGG orthologs, so not all of it need apply to this organism.
Class: Organismal Systems > Endocrine system

## Interactions and regulation (reference wiring, genes placed by orthology)
  Key: -> activation, -| inhibition, => induced expression, =| repressed expression, --- binding, -+- dissociation, ..> indirect effect, -/- lost interaction, ... state change.
  GHRH -> GHRHR
  GHRHR -> GNAS/113258223 [GNAS]
  GNAS/113258223 [GNAS] -> ADCY1 group (ADCY1, ADCY2, ADCY3, ADCY4, ADCY5, ADCY6, ADCY7, ADCY8, ADCY9, ADCY10, 113261044 [ADCY10])
  ADCY1 group -> 3',5'-Cyclic AMP
  3',5'-Cyclic AMP -> PRKACA/PRKACB
  PRKACA/PRKACB -> CREB1 group (CREB1, ATF2, ATF4, CREB3L3, CREB3L4, CREB3, CREB3L2, CREB3L1, CREB5, ATF6B) (phosphorylation)
  PRKACA/PRKACB -> CACNA1S group (CACNA1S, CACNA1C, CACNA1D, CACNA1F) (indirect effect)
  CREB1 group => POU1F1; FOS
  FOS => GH1
  POU1F1 => GH1
  SST -> SSTR1 group (SSTR1, SSTR2, SSTR3, SSTR5)
  SSTR1 group -> GNAI3/GNAI2/GNAI1
  GNAI3/GNAI2/GNAI1 -| ADCY1 group
  GHRL -> GHSR
  GHSR -> GNAQ/GNA11
  GHSR --- MRAP2
  GNAQ/GNA11 -> PLCB2 group (PLCB2, PLCB3, PLCB1, PLCB4)
  PLCB2 group -> Diacylglycerol; D-myo-Inositol 1,4,5-trisphosphate
  Diacylglycerol -> PRKCA/PRKCB/PRKCG
  D-myo-Inositol 1,4,5-trisphosphate -> ITPR1/ITPR2/ITPR3
  Calcium cation -> PRKCA/PRKCB/PRKCG
  PRKCA/PRKCB/PRKCG -> CACNA1S group
  GH1 -> GHR
  GHR -> JAK2
  JAK2 -> PLCG1/PLCG2; SHC1 group (SHC1, SHC2, SHC3, SHC4); STAT1 group (STAT1, STAT3, STAT5A, 113265424 [STAT5B]); IRS1 group (IRS1, IRS2, IRS4, 113267858 [IRS3]); PTK2
  PLCG1/PLCG2 -> Diacylglycerol; D-myo-Inositol 1,4,5-trisphosphate
  SHC1 group -> GRB2
  GRB2 -> SOS1/SOS2
  SOS1/SOS2 -> HRAS group (HRAS, KRAS, NRAS, 113257418 [HRAS])
  HRAS group -> RAF1
  RAF1 -> MAP2K1/MAP2K2 (phosphorylation)
  MAP2K1/MAP2K2 -> MAPK1/MAPK3 (phosphorylation)
  MAPK1/MAPK3 => IGF1; JUNB; SOCS1/SOCS2/SOCS3; IGFALS; FOS; IGFBP3
  IRS1 group -> PIK3R3 group (PIK3R3, PIK3R1, PIK3R2, PIK3CB, PIK3CA, PIK3CD)
  PIK3R3 group -> AKT2/AKT3/AKT1
  AKT2/AKT3/AKT1 -| GSK3B
  AKT2/AKT3/AKT1 -> MTOR (indirect effect)
  MTOR => IGF1; JUNB; SOCS1/SOCS2/SOCS3; IGFALS; FOS; IGFBP3
  GSK3B =| IGF1; JUNB; SOCS1/SOCS2/SOCS3; IGFALS; FOS; IGFBP3
  STAT1 group => IGF1; JUNB; SOCS1/SOCS2/SOCS3; IGFALS; FOS; IGFBP3
  PTK2 -> BCAR1; CRKL/CRK
  CRKL/CRK -> MAP3K1
  MAP3K1 -> MAP2K3/MAP2K4/MAP2K6 (phosphorylation)
  MAP2K3/MAP2K4/MAP2K6 -> MAPK8/MAPK9/MAPK10; MAPK11 group (MAPK11, MAPK12, MAPK14, MAPK13) (phosphorylation)
  BCAR1 -> MAP3K1

## Genes
  PIK3CB (113253989): phosphatidylinositol 4,5-bisphosphate 3-kinase catalytic subunit beta isoform isoform X1 [K00922; EC 2.7.1.153]
  PIK3CA (113254799): phosphatidylinositol 4,5-bisphosphate 3-kinase catalytic subunit alpha isoform [K00922; EC 2.7.1.153]
  PIK3CD (113270537): phosphatidylinositol 4,5-bisphosphate 3-kinase catalytic subunit delta isoform isoform X1 [K00922; EC 2.7.1.153]
  PLCG1 (113258609): 1-phosphatidylinositol 4,5-bisphosphate phosphodiesterase gamma-1 isoform X1 [K01116; EC 3.1.4.11]
  PIK3R3 (113254730): phosphatidylinositol 3-kinase regulatory subunit gamma isoform X2 [K02649]
  PIK3R1 (113255266): phosphatidylinositol 3-kinase regulatory subunit alpha isoform X1 [K02649]
  PIK3R2 (113256705): phosphatidylinositol 3-kinase regulatory subunit beta [K02649]
  PRKCA (113265250): protein kinase C alpha type isoform X2 [K02677; EC 2.7.11.13]
  113257418: GTPase HRas-like [K02833]
  HRAS (125282300): GTPase HRas isoform X1 [K02833]
  GSK3B (113251972): glycogen synthase kinase-3 beta isoform X1 [K03083; EC 2.7.11.26]
  SOS1 (113241630): LOW QUALITY PROTEIN: son of sevenless homolog 1 [K03099]
  SOS2 (113266205): son of sevenless homolog 2 isoform X1 [K03099]
  SSTR1 (113266142): somatostatin receptor type 1 [K04217]
  SSTR2 (113265218): somatostatin receptor type 2 [K04218]
  SSTR3 (113241591): somatostatin receptor type 3 [K04219]
  SSTR5 (113245109): somatostatin receptor type 5 [K04221]
  GHSR (113256719): growth hormone secretagogue receptor type 1 [K04284]
  PRKACA (113247197): cAMP-dependent protein kinase catalytic subunit alpha [K04345; EC 2.7.11.11]
  PRKACB (113254486): cAMP-dependent protein kinase catalytic subunit beta isoform X1 [K04345; EC 2.7.11.11]
  GRB2 (113244637): growth factor receptor-bound protein 2 [K04364]
  RAF1 (113257190): RAF proto-oncogene serine/threonine-protein kinase isoform X2 [K04366; EC 2.7.11.1]
  MAP2K1 (113240885): dual specificity mitogen-activated protein kinase kinase 1 isoform X1 [K04368; EC 2.7.12.2]
  MAP2K2 (113242822): dual specificity mitogen-activated protein kinase kinase 2 [K04369; EC 2.7.12.2]
  MAPK1 (113247020): mitogen-activated protein kinase 1 [K04371; EC 2.7.11.24]
  MAPK3 (113267646): LOW QUALITY PROTEIN: mitogen-activated protein kinase 3 [K04371; EC 2.7.11.24]
  ATF4 (113241758): cyclic AMP-dependent transcription factor ATF-4 [K04374]
  FOS (113270317): protein c-Fos [K04379]
  MAP3K1 (113255319): mitogen-activated protein kinase kinase kinase 1 [K04416; EC 2.7.11.25]
  MAP2K4 (113271224): dual specificity mitogen-activated protein kinase kinase 4 isoform X2 [K04430; EC 2.7.12.2]
  MAP2K3 (113271318): dual specificity mitogen-activated protein kinase kinase 3 [K04432; EC 2.7.12.2]
  MAP2K6 (113265227): dual specificity mitogen-activated protein kinase kinase 6 isoform X2 [K04433; EC 2.7.12.2]
  CRKL (113247057): crk-like protein [K04438]
  CRK (113269112): adapter molecule crk isoform X1 [K04438]
  MAPK8 (113243106): mitogen-activated protein kinase 8 isoform X2 [K04440; EC 2.7.11.24]
  MAPK9 (113261548): mitogen-activated protein kinase 9 isoform X1 [K04440; EC 2.7.11.24]
  MAPK10 (113263180): mitogen-activated protein kinase 10 isoform X1 [K04440; EC 2.7.11.24]
  MAPK11 (113241613): mitogen-activated protein kinase 11 [K04441; EC 2.7.11.24]
  MAPK12 (113241615): mitogen-activated protein kinase 12 [K04441; EC 2.7.11.24]
  MAPK14 (113243852): mitogen-activated protein kinase 14 isoform X1 [K04441; EC 2.7.11.24]
  MAPK13 (113243854): mitogen-activated protein kinase 13 [K04441; EC 2.7.11.24]
  JAK2 (113270160): tyrosine-protein kinase JAK2 isoform X1 [K04447; EC 2.7.10.2]
  ATF2 (113250749): cyclic AMP-dependent transcription factor ATF-2 isoform X1 [K04450]
  AKT2 (113243572): RAC-beta serine/threonine-protein kinase isoform X2 [K04456; EC 2.7.11.1]
  AKT3 (113262966): RAC-gamma serine/threonine-protein kinase isoform X1 [K04456; EC 2.7.11.1]
  AKT1 (113267192): RAC-alpha serine/threonine-protein kinase isoform X1 [K04456; EC 2.7.11.1]
  EP300 (113241737): histone acetyltransferase p300 [K04498; EC 2.3.1.48]
  CREBBP (113270858): CREB-binding protein isoform X3 [K04498; EC 2.3.1.48]
  GHRHR (113262418): growth hormone-releasing hormone receptor [K04584]
  GNAI3 (113244920): guanine nucleotide-binding protein G(i) subunit alpha-3 [K04630]
  GNAI2 (113256902): guanine nucleotide-binding protein G(i) subunit alpha-2 [K04630]
  GNAI1 (113259201): guanine nucleotide-binding protein G(i) subunit alpha-1 [K04630]
  113258223: neuroendocrine secretory protein 55 [K04632]
  GNAS (113258768): LOW QUALITY PROTEIN: guanine nucleotide-binding protein G(s) subunit alpha isoforms XLas [K04632]
  GNAQ (113269831): guanine nucleotide-binding protein G(q) subunit alpha [K04634]
  GNA11 (113242780): guanine nucleotide-binding protein subunit alpha-11 [K04635]
  STAT3 (113265422): signal transducer and activator of transcription 3 isoform X1 [K04692]
  SOCS1 (113270798): suppressor of cytokine signaling 1 [K04694]
  SOCS2 (113256161): suppressor of cytokine signaling 2 [K04695]
  SOCS3 (113244564): suppressor of cytokine signaling 3 [K04696]
  CACNA1C (113258052): voltage-dependent L-type calcium channel subunit alpha-1C isoform X1 [K04850]
  CACNA1D (113256986): voltage-dependent L-type calcium channel subunit alpha-1D isoform X1 [K04851]
  CACNA1F (113265950): voltage-dependent L-type calcium channel subunit alpha-1F isoform X1 [K04853]
  CACNA1S (113242563): voltage-dependent L-type calcium channel subunit alpha-1S isoform X1 [K04857]
  ITPR1 (113257114): inositol 1,4,5-trisphosphate receptor type 1 [K04958]
  ITPR2 (113257782): inositol 1,4,5-trisphosphate receptor type 2 isoform X1 [K04959]
  ITPR3 (113243814): inositol 1,4,5-trisphosphate receptor type 3 isoform X1 [K04960]
  GHR (113260944): growth hormone receptor isoform X1 [K05080]
  SST (113256640): somatostatin [K05237]
  GHRL (113257165): appetite-regulating hormone [K05254]
  GHRH (113258277): somatoliberin [K05260]
  GH1 (113265156): somatotropin [K05438]
  IGF1 (113256079): insulin-like growth factor I isoform X1 [K05459]
  PTK2 (113248466): focal adhesion kinase 1 isoform X1 [K05725; EC 2.7.10.2]
  BCAR1 (113252495): breast cancer anti-estrogen resistance protein 1 isoform X2 [K05726]
  PLCB2 (113242038): 1-phosphatidylinositol 4,5-bisphosphate phosphodiesterase beta-2 isoform X1 [K05858; EC 3.1.4.11]
  PLCB3 (113244175): 1-phosphatidylinositol 4,5-bisphosphate phosphodiesterase beta-3 [K05858; EC 3.1.4.11]
  PLCB1 (113258243): 1-phosphatidylinositol 4,5-bisphosphate phosphodiesterase beta-1 isoform X1 [K05858; EC 3.1.4.11]
  PLCB4 (113258346): 1-phosphatidylinositol 4,5-bisphosphate phosphodiesterase beta-4 [K05858; EC 3.1.4.11]
  PLCG2 (113252535): 1-phosphatidylinositol 4,5-bisphosphate phosphodiesterase gamma-2 isoform X1 [K05859; EC 3.1.4.11]
  CREB1 (113250525): cyclic AMP-responsive element-binding protein 1 isoform X1 [K05870]
  SHC1 (113245295): SHC-transforming protein 1 isoform X1 [K06279]
  IRS2 (113251536): insulin receptor substrate 2 [K07187]
  MTOR (113270510): serine/threonine-protein kinase mTOR [K07203; EC 2.7.11.1]
  KRAS (113257792): GTPase KRas isoform X1 [K07827]
  NRAS (113244394): GTPase NRas isoform X2 [K07828]
  ADCY1 (113257705): adenylate cyclase type 1 [K08041; EC 4.6.1.1]
  ADCY2 (113260807): adenylate cyclase type 2 [K08042; EC 4.6.1.1]
  ADCY3 (113270586): adenylate cyclase type 3 [K08043; EC 4.6.1.1]
  ADCY4 (113246056): adenylate cyclase type 4 isoform X1 [K08044; EC 4.6.1.1]
  ADCY5 (113252326): adenylate cyclase type 5 [K08045; EC 4.6.1.1]
  ADCY6 (113257671): adenylate cyclase type 6 isoform X1 [K08046; EC 4.6.1.1]
  ADCY7 (113252223): adenylate cyclase type 7 isoform X1 [K08047; EC 4.6.1.1]
  ADCY8 (113252717): adenylate cyclase type 8 [K08048; EC 4.6.1.1]
  ADCY9 (113270857): adenylate cyclase type 9 [K08049; EC 4.6.1.1]
  JUNB (113249505): transcription factor JunB [K09028]
  CREB5 (113262153): cyclic AMP-responsive element-binding protein 5 isoform X2 [K09047]
  CREB3L3 (113242823): cyclic AMP-responsive element-binding protein 3-like protein 3 isoform X2 [K09048]
  CREB3L4 (113245324): cyclic AMP-responsive element-binding protein 3-like protein 4 isoform X1 [K09048]
  CREB3 (113260470): cyclic AMP-responsive element-binding protein 3 [K09048]
  CREB3L2 (113264732): cyclic AMP-responsive element-binding protein 3-like protein 2 isoform X1 [K09048]
  CREB3L1 (113264990): cyclic AMP-responsive element-binding protein 3-like protein 1 [K09048]
  ATF6B (113243741): cyclic AMP-dependent transcription factor ATF-6 beta isoform X1 [K09049]
  POU1F1 (113248873): pituitary-specific positive transcription factor 1 [K09363]
  IGFBP3 (113257692): insulin-like growth factor-binding protein 3 [K10138]
  STAT1 (113250654): signal transducer and activator of transcription 1-alpha/beta isoform X2 [K11220]
  STAT5A (113265423): signal transducer and activator of transcription 5A isoform X1 [K11223]
  113265424: signal transducer and activator of transcription 5B isoform X1 [K11224]
  113261044: adenylate cyclase type 10-like [K11265; EC 4.6.1.1]
  ADCY10 (113262877): adenylate cyclase type 10 [K11265; EC 4.6.1.1]
  IRS1 (113250390): insulin receptor substrate 1 [K16172]
  IGFALS (113245094): insulin-like growth factor-binding protein complex acid labile subunit [K17256]
  113267858: insulin receptor substrate 3 [K17445]
  IRS4 (113241174): insulin receptor substrate 4 [K17446]
  SHC2 (113242690): SHC-transforming protein 2 isoform X1 [K17447]
  SHC3 (113270120): SHC-transforming protein 3 [K17448]
  SHC4 (113269597): SHC-transforming protein 4 [K17449]
  PRKCB (113267584): protein kinase C beta type isoform X1 [K19662; EC 2.7.11.13]
  PRKCG (113247385): protein kinase C gamma type [K19663; EC 2.7.11.13]
  MRAP2 (113260993): melanocortin-2 receptor accessory protein 2 [K25968]
